Pathway: ATP-dependent chromatin remodeling - Contarinia nasturtii (swede midge)
KEGG pathway cns03082
Organism: Contarinia nasturtii (swede midge) (Eukaryotes > Animals > Insects > Diptera)
The steps and any description are KEGG's general ones. This genome's genes are matched to them by orthology.
Class: Genetic Information Processing > Chromosome

## Genes
  116336806: chromatin-remodeling complex ATPase chain Iswi-like [K11654; EC 5.6.2.-]
  116336588: chromatin-remodeling complex ATPase chain Iswi-like [K11654; EC 5.6.2.-]
  116352311: chromatin-remodeling complex ATPase chain Iswi-like [K11654; EC 5.6.2.-]
  116348236: chromatin-remodeling complex ATPase chain Iswi-like [K11654; EC 5.6.2.-]
  Acf (116338870): bromodomain adjacent to zinc finger domain protein 1A [K11655]
  tou (116336625): bromodomain adjacent to zinc finger domain protein 2B isoform X1 [K26167]
  116349263: chromatin accessibility complex protein 1-like [K11656]
  116346501: DNA polymerase epsilon subunit 3-like [K02326; EC 2.7.7.7]
  116348410: DNA polymerase epsilon subunit 3-like [K02326; EC 2.7.7.7]
  116341535: titin homolog isoform X1 [K11657]
  E(bx) (116338387): nucleosome-remodeling factor subunit NURF301 [K11728]
  116349921: probable histone-binding protein Caf1 [K10752]
  116349950: probable histone-binding protein Caf1 [K10752]
  116341071: uncharacterized protein LOC116341071 isoform X1 [K23406]
  Nurf-38 (116352376): inorganic pyrophosphatase [K11726; EC 3.6.1.1]
  116351774: inorganic pyrophosphatase-like isoform X1 [K11726; EC 3.6.1.1]
  Mi-2 (116350099): chromodomain-helicase-DNA-binding protein Mi-2 homolog isoform X1 [K11643; EC 5.6.2.-]
  HDAC1 (116336577): histone deacetylase HDAC1 [K06067; EC 3.5.1.98]
  MBD-like (116348771): methyl-CpG-binding domain protein 3 isoform X1 [K11590]
  MTA1-like (116346390): metastasis-associated protein MTA3 isoform X1 [K11660]
  simj (116338611): transcriptional repressor p66-beta [K23194]
  brm (116340819): ATP-dependent helicase brm isoform X1 [K11647; EC 5.6.2.-]
  Snr1 (116350702): SWI/SNF-related matrix-associated actin-dependent regulator of chromatin subfamily B member 1 isoform X1 [K11648]
  mor (116341531): SWI/SNF complex subunit SMARCC2 isoform X1 [K11649]
  Bap60 (116343746): brahma-associated protein of 60 kDa [K11650]
  116352122: SWI/SNF-related matrix-associated actin-dependent regulator of chromatin subfamily E member 1-like isoform X1 [K11651]
  116343954: actin-5C [K05692]
  Bap55 (116339081): actin-like protein 6B [K11652]
  BCL7-like (116347622): B-cell CLL/lymphoma 7 protein family member B [K25605]
  osa (116344671): trithorax group protein osa isoform X1 [K11653]
  d4 (116339204): zinc finger protein ubi-d4 B [K13196]
  Bap170 (116336573): AT-rich interactive domain-containing protein 2 isoform X1 [K11765]
  polybromo (116342690): protein polybromo-1 isoform X1 [K11757]
  Brd7-9 (116344947): bromodomain-containing protein 7 [K11723]
  Ino80 (116342829): chromatin-remodeling ATPase INO80 [K11665; EC 5.6.2.-]
  116346844: INO80 complex subunit B [K11666]
  116345254: INO80 complex subunit C [K11667]
  116343290: uncharacterized protein LOC116343290 [K11669]
  116348718: nuclear factor related to kappa-B-binding protein isoform X1 [K11671]
  Rcd5 (116337749): microspherule protein 1 [K11674]
  Uch-L5 (116337487): ubiquitin carboxyl-terminal hydrolase isozyme L5 [K05610; EC 3.4.19.12]
  pont (116343799): ruvB-like helicase 1 [K04499; EC 5.6.2.4]
  rept (116343736): ruvB-like helicase 2 [K11338; EC 5.6.2.3]
  Arp5 (116340146): actin-related protein 5 [K11672]
  Arp8 (116350587): actin-related protein 8 [K11673]
  116346889: transcriptional repressor protein YY1-like isoform X1 [K09201]
  dom (116338828): helicase domino isoform X1 [K11661; EC 5.6.2.-]
  DMAP1 (116336599): DNA methyltransferase 1-associated protein 1 [K11324]
  Gas41 (116345260): YEATS domain-containing protein 4 [K11341]
  YL-1 (116352600): vacuolar protein sorting-associated protein 72 homolog [K11664]
  His2Av (116343932): histone H2A.V [K11251]
  116340552: histone H2A-like [K11251]
  116351018: histone H2A [K11251]
  Arp6 (116343525): actin-related protein 6 [K11662]
  116343861: zinc finger HIT domain-containing protein 1 [K11663]
  Nipped-A (116341613): transcription-associated protein 1 [K08874]
  MRG15 (116350338): mortality factor 4-like protein 1 [K11339]
  MrgBP (116339778): MRG/MORF4L-binding protein isoform X1 [K11343]
  Brd8 (116346996): bromodomain-containing protein 8 [K11321]
  Ing3 (116352371): inhibitor of growth protein 3 [K11319]
  E(Pc) (116349605): uncharacterized protein LOC116349605 [K11322]
  Eaf6 (116352436): chromatin modification-related protein MEAF6 [K11344]
  Tip60 (116347358): histone acetyltransferase Tip60 [K11304; EC 2.3.1.48]
